# 676767316 targets

Organism: Sisymbrium irio
Source: PlantRegMap
Method: promoter scan with the factor's binding motif, no further support

Genes with the motif in their promoter (441):
676733314, 676719072, 676772456, 676724598, 676702232, 676746478, 676719164, 676719424, 676752142, 676710082, 676771098, 676776022, 676763944, 676705002, 676713984, 676784856, 676742864, 676789962, 676765340, 676712172, 676718522, 676785956, 676709746, 676760170, 676748128,
676739548, 676789966, 676704374, 676725348, 676702044, 676706980, 676704556, 676713932, 676713910, 676744200, 676756242, 676776996, 676755422, 676741292, 676724792, 676699346, 676731488, 676703170, 676760986, 676748296, 676768772, 676710086, 676721480, 676748086, 676739768,
676724426, 676794852, 676793588, 676719176, 676720036, 676785816, 676709476, 676707360, 676758016, 676745126, 676747938, 676703210, 676709008, 676776736, 676739772, 676795000, 676740750, 676774496, 676778382, 676758102, 676768128, 676713912, 676784684, 676709482, 676748014,
676700438, 676715646, 676764436, 676792006, 676730244, 676716916, 676723538, 676758550, 676731106, 676732502, 676724720, 676706056, 676751368, 676704732, 676709946, 676701058, 676792898, 676758464, 676741978, 676752430, 676739918, 676734788, 676759676, 676754118, 676765488,
676717842, 676733620, 676739228, 676733032, 676700728, 676787824, 676722766, 676769598, 676792472, 676766860, 676754690, 676772064, 676714480, 676714610, 676787286, 676754528, 676721558, 676746656, 676753684, 676739778, 676755930, 676756766, 676781006, 676719914, 676696304,
676766170, 676748082, 676761146, 676740870, 676739014, 676706090, 676749254, 676721944, 676755804, 676762024, 676701060, 676773910, 676759160, 676752708, 676730526, 676778820, 676787756, 676726104, 676791058, 676762578, 676727428, 676771728, 676739182, 676749914, 676777976,
676767282, 676773606, 676745662, 676773612, 676772772, 676697930, 676713776, 676779502, 676766784, 676720344, 676736688, 676762750, 676731018, 676710700, 676762720, 676759788, 676763590, 676698748, 676745266, 676751424, 676709740, 676726926, 676729434, 676790524, 676753228,
676783106, 676750706, 676748982, 676740602, 676710716, 676762958, 676752036, 676721470, 676714210, 676738976, 676769888, 676718682, 676702972, 676758820, 676782524, 676742068, 676750714, 676781174, 676723536, 676733376, 676745512, 676759832, 676710058, 676752318, 676769902,
676735030, 676732776, 676708882, 676723886, 676764438, 676732136, 676757512, 676722214, 676709876, 676703808, 676748854, 676727698, 676792168, 676789996, 676774682, 676741126, 676770804, 676789460, 676713632, 676793524, 676700106, 676767544, 676781954, 676781126, 676705880,
676709068, 676754460, 676710986, 676763410, 676732826, 676710976, 676770966, 676733126, 676696696, 676730472, 676725764, 676746752, 676754570, 676775230, 676742470, 676730594, 676755018, 676794480, 676745772, 676718424, 676731490, 676736632, 676713070, 676712458, 676727258,
676724332, 676718880, 676761640, 676712926, 676724424, 676741976, 676757062, 676755392, 676777356, 676705032, 676707814, 676789890, 676752328, 676760472, 676737132, 676712060, 676760404, 676750658, 676765022, 676736900, 676723530, 676755918, 676747124, 676724022, 676742608,
676732050, 676794770, 676789964, 676765950, 676715636, 676709442, 676728788, 676730044, 676713358, 676701270, 676779904, 676734026, 676724998, 676706224, 676753906, 676745448, 676773858, 676781622, 676765850, 676711742, 676776176, 676748084, 676766300, 676788366, 676789978,
676708520, 676745708, 676728964, 676728868, 676783858, 676760602, 676762732, 676724808, 676775504, 676738558, 676774924, 676779520, 676767782, 676748384, 676755536, 676773714, 676715702, 676745510, 676707256, 676780578, 676751228, 676713116, 676788774, 676777630, 676775830,
676735992, 676770392, 676746746, 676768758, 676783954, 676730496, 676783684, 676714000, 676701526, 676757842, 676736708, 676699488, 676748262, 676792744, 676749672, 676717422, 676767562, 676752768, 676715510, 676751614, 676774964, 676729818, 676717316, 676762672, 676715314,
676738134, 676701656, 676745842, 676753432, 676781888, 676720208, 676732604, 676720290, 676794910, 676755906, 676754464, 676789942, 676739836, 676792226, 676740342, 676723494, 676744340, 676773050, 676792442, 676742368, 676740900, 676790620, 676715656, 676785842, 676752632,
676718070, 676715312, 676745370, 676715474, 676749466, 676722718, 676733832, 676727792, 676729770, 676753568, 676736280, 676702008, 676731916, 676725252, 676747584, 676718750, 676787010, 676768964, 676758116, 676757332, 676793516, 676784870, 676782216, 676728848, 676710744,
676759216, 676779488, 676746282, 676783066, 676790764, 676778976, 676773712, 676721230, 676775760, 676708350, 676761710, 676749354, 676747972, 676710198, 676708348, 676791694, 676765114, 676698224, 676754674, 676791194, 676779240, 676700464, 676715082, 676777432, 676734510,
676785826, 676791950, 676787264, 676709934, 676727066, 676738974, 676715194, 676740222, 676715458, 676748958, 676710054, 676737568, 676701524, 676757696, 676714324, 676777214
